One subsystem of EMBL GEMs Mucilaginibacter paludis DSM 18603, a genome-scale metabolic model of Mucilaginibacter paludis DSM 18603: 128 reactions and 112 genes.
The model file names no subsystems; reactions are grouped by the subsystem or pathway that their identifiers have in BiGG, VMH, KEGG or MetaCyc, so a group may be only a fragment of its pathway.

reaction | equation | compartment | EC | gene rule | PMID
4-aminobenzoate synthase | 4-amino-4-deoxychorismate => 4-Aminobenzoate + H+ + Pyruvate | cytosol | 4.1.3.38 | WP_008511292.1 or WP_008512919.1 | -
Dihydropteroate synthase | 4-Aminobenzoate + 6-hydroxymethyl-dihydropterin pyrophosphate => Dihydropteroate + Diphosphate | cytosol | 2.5.1.15 | WP_008505167.1 | -
Dihydrofolate synthase | ATP + Dihydropteroate + L-Glutamate => ADP + 7,8-Dihydrofolate + H+ + Phosphate | cytosol | 6.3.2.17 | WP_008505440.1 | -
Dihydrofolate reductase | 7,8-Dihydrofolate + H+ + NADPH <=> NADP+ + 5,6,7,8-Tetrahydrofolate | cytosol | 1.5.1.3 | WP_008504132.1 or WP_008508400.1 | -
1-deoxy-D-xylulose 5-phosphate synthase | Glyceraldehyde 3-phosphate + H+ + Pyruvate => CO2 + 1-deoxy-D-xylulose 5-phosphate | cytosol | 2.2.1.7 | WP_008509093.1 | -
1-deoxy-D-xylulose reductoisomerase | 1-deoxy-D-xylulose 5-phosphate + H+ + NADPH => 2-C-methyl-D-erythritol 4-phosphate + NADP+ | cytosol | 1.1.1.267 | WP_008512604.1 | -
2-C-methyl-D-erythritol 4-phosphate cytidylyltransferase | 2-C-methyl-D-erythritol 4-phosphate + CTP + H+ => 4-(cytidine 5'-diphospho)-2-C-methyl-D-erythritol + Diphosphate | cytosol | 2.7.7.60 | WP_008510288.1 | -
4-(cytidine 5'-diphospho)-2-C-methyl-D-erythritol kinase | 4-(cytidine 5'-diphospho)-2-C-methyl-D-erythritol + ATP => 2-phospho-4-(cytidine 5'-diphospho)-2-C-methyl-D-erythritol + ADP + H+ | cytosol | 2.7.1.148 | WP_008504129.1 | -
2-C-methyl-D-erythritol 2,4-cyclodiphosphate synthase | 2-phospho-4-(cytidine 5'-diphospho)-2-C-methyl-D-erythritol => 2-C-methyl-D-erythritol 2,4-cyclodiphosphate + CMP | cytosol | 4.6.1.12 | WP_008508852.1 | -
2C-methyl-D-erythritol 2,4 cyclodiphosphate dehydratase | 2-C-methyl-D-erythritol 2,4-cyclodiphosphate + NADH => 1-hydroxy-2-methyl-2-(E)-butenyl 4-diphosphate + H2O + NAD+ | cytosol | - | WP_008511392.1 | -
1-hydroxy-2-methyl-2-(E)-butenyl 4-diphosphate reductase (dmpp) | H+ + 1-hydroxy-2-methyl-2-(E)-butenyl 4-diphosphate + NADH => Dimethylallyl diphosphate + H2O + NAD+ | cytosol | 1.17.1.2 | WP_008505123.1 or WP_050982151.1 | -
Dimethylallyltranstransferase | Dimethylallyl diphosphate + Isopentenyl diphosphate => Geranyl diphosphate + Diphosphate | cytosol | 2.5.1.1 | WP_008505211.1 or WP_008510280.1 | -
Geranyltranstransferase | Geranyl diphosphate + Isopentenyl diphosphate => Farnesyl diphosphate + Diphosphate | cytosol | 2.5.1.10 | WP_008505211.1 or WP_008510280.1 | -
Octaprenyl pyrophosphate synthase | Farnesyl diphosphate + 5 Isopentenyl diphosphate => All-trans-Octaprenyl diphosphate + 5 Diphosphate | cytosol | 2.5.1.90 | WP_008505211.1 | -
1,4-dihydroxy-2-naphthoate octaprenyltransferase | 1,4-Dihydroxy-2-naphthoate + H+ + All-trans-Octaprenyl diphosphate => 2-Demethylmenaquinol 8 + CO2 + Diphosphate | cytosol | 2.5.1.74 | WP_008511454.1 and WP_008511791.1 | -
S-adenosylmethione:2-demthylmenaquinole methyltransferase (menaquinone 8) | 2-Demethylmenaquinol 8 + S-Adenosyl-L-methionine => S-Adenosyl-L-homocysteine + H+ + Menaquinol 8 | cytosol | 2.1.1.163 | WP_008506090.1 or WP_008507800.1 or WP_008511448.1 or WP_040626028.1 | -
Undecaprenyl diphosphate synthase | Farnesyl diphosphate + 8 Isopentenyl diphosphate => 8 Diphosphate + Undecaprenyl diphosphate | cytosol | 2.5.1, 2.5.1.31, 2.5.1. | WP_008511434.1 | -
Isopentenyl-diphosphate D-isomerase | Isopentenyl diphosphate <=> Dimethylallyl diphosphate | cytosol | 5.3.3.2 | WP_040626403.1 | -
1-hydroxy-2-methyl-2-(E)-butenyl 4-diphosphate reductase (ipdp) | H+ + 1-hydroxy-2-methyl-2-(E)-butenyl 4-diphosphate + NADH => H2O + Isopentenyl diphosphate + NAD+ | cytosol | 1.17.1.2 | WP_008505123.1 or WP_050982151.1 | -
Pyridoxine 5'-phosphate synthase | 1-deoxy-D-xylulose 5-phosphate + NAD+ + O-Phospho-4-hydroxy-L-threonine => CO2 + H+ + 2 H2O + NADH + Pyridoxine 5'-phosphate + Phosphate | cytosol | - | WP_008506952.1 or WP_008512833.1 or (WP_008505187.1 and WP_008506952.1) or (WP_008505187.1 and WP_008512833.1) | -
Pyridoxine 5'-phosphate oxidase | O2 + Pyridoxine 5'-phosphate => Hydrogen peroxide + Pyridoxal 5'-phosphate | cytosol | 1.4.3.5 | WP_008510635.1 | -
D-alanine transaminase | D-Alanine + Pyridoxal 5'-phosphate => Pyridoxamine 5'-phosphate + Pyruvate | cytosol | - | WP_008509097.1 | -
Hypothetical enyme | H2O + Pyridoxamine 5'-phosphate => Phosphate + Pyridoxamine | cytosol | 3.1.3.74 | WP_008510279.1 or WP_040628292.1 | -
Pyridoxamine 5'-phosphate oxidase | H2O + O2 + Pyridoxamine 5'-phosphate => Hydrogen peroxide + Ammonium + Pyridoxal 5'-phosphate | cytosol | 1.4.3.5 | WP_008510635.1 | -
Alanine transaminase | L-Alanine + Pyridoxal 5'-phosphate => Pyridoxamine 5'-phosphate + Pyruvate | cytosol | - | WP_008509097.1 | -
Pyridoxal 5-phosphate phosphatase | H2O + Pyridoxal 5'-phosphate => Phosphate + Pyridoxal | cytosol | 3.1.3.74 | WP_008510279.1 or WP_040628292.1 | -
Pyridoxal kinase | ATP + Pyridoxal => ADP + H+ + Pyridoxal 5'-phosphate | cytosol | 2.7.1.35 | - | -
Pyridoxine 5-phosphate phosphatase | H2O + Pyridoxine 5'-phosphate => Phosphate + Pyridoxine | cytosol | 3.1.3.74 | WP_008510279.1 or WP_040628292.1 | -
Thiazole phosphate synthesis | ATP + Dehydroglycine + 1-deoxy-D-xylulose 5-phosphate + H+ + IscS with bound sulfur + NADPH => 4-Methyl-5-(2-phosphoethyl)-thiazole + AMP + CO2 + 2 H2O + IscS sulfur acceptor protein + NADP+ + Diphosphate | cytosol | - | - | -
Thiamine-phosphate diphosphorylase | 2-Methyl-4-amino-5-hydroxymethylpyrimidine diphosphate + 4-Methyl-5-(2-phosphoethyl)-thiazole + H+ => Diphosphate + Thiamin monophosphate | cytosol | 2.5.1.3 | WP_008511904.1 or WP_008511905.1 or WP_008513077.1 | -
Thiamine-phosphate kinase | ATP + Thiamin monophosphate => ADP + Thiamine diphosphate | cytosol | 2.7.4.16 | WP_008507726.1 or WP_008512998.1 | -
Acidphosphatase | 2 H2O + Thiamine diphosphate => H+ + 2 Phosphate + Thiamin | cytosol | 3.1.3.2 | - | -
ISC Cysteine desulfuration | L-Cysteine + IscS sulfur acceptor protein => L-Alanine + IscS with bound sulfur | cytosol | - | WP_008510056.1 or WP_008510410.1 or WP_008513453.1 | -
ISC [2Fe-2S] regeneration | [2Fe-1S] desulfurated iron-sulfur cluster + IscS with bound sulfur + IscU scaffold protein => 4 H+ + IscS sulfur acceptor protein + IscU with bound [2Fe-2S] cluster | cytosol | - | WP_008510408.1 and WP_008510410.1 | -
ISC [2Fe-2S] Synthesis II | FADH2 + 2 Fe2+ + 2 IscS with bound sulfur + IscU with bound [2Fe-2S] cluster => FAD + 6 H+ + 2 IscS sulfur acceptor protein + IscU with two bound [2Fe-2S] clusters | cytosol | - | - | -
ISC [4Fe-4S] Reduction | FADH2 + 2 H+ + IscU with two bound [2Fe-2S] clusters => FAD + IscU with bound [4Fe-4S] cluster | cytosol | - | WP_008510408.1 | -
ISC [4Fe-4S] Transfer | 4 H+ + IscU with bound [4Fe-4S] cluster => [4Fe-4S] iron-sulfur cluster + IscU scaffold protein | cytosol | - | WP_008510407.1 and WP_008510408.1 | -
Lipoate synthase | [4Fe-4S] iron-sulfur cluster + 2 S-Adenosyl-L-methionine + H+ + NAD+ + Octanoate (protein bound) => [2Fe-2S] iron-sulfur cluster + 2 5'-Deoxyadenosine + 2 Fe2+ + Lipoate (protein bound) + 2 L-Methionine + NADH | cytosol | - | WP_008509361.1 | -
Biotin synthase | [2Fe-2S] iron-sulfur cluster + S-Adenosyl-L-methionine + Dethiobiotin => [2Fe-1S] desulfurated iron-sulfur cluster + Biotin + 5'-Deoxyadenosine + H+ + L-Methionine | cytosol | - | WP_008504287.1 | -
Biotin synthase | Dethiobiotin + 2 Sulfur <=> Biotin + Hydrogen sulfide | cytosol | 2.8.1.6 | - | -
5'-deoxyadenosine nuclosidase | 5'-Deoxyadenosine + H2O => 5'-deoxyribose + Adenine | cytosol | - | - | -
Ferrochelatase | Fe2+ + Protoporphyrin => 2 H+ + Protoheme | cytosol | 4.99.1.1 | WP_008505120.1 | -
Sirohydrochlorin ferrochelatase | Fe2+ + Sirohydrochlorin => 3 H+ + Siroheme | cytosol | 4.99.1.4 | WP_008503776.1 or WP_008510200.1 | -
ISC [2Fe-2S] Transfer | 4 H+ + IscU with bound [2Fe-2S] cluster => [2Fe-2S] iron-sulfur cluster + IscU scaffold protein | cytosol | - | WP_008510407.1 and WP_008510408.1 | -
MoaD sulfuration (nadh, assumed) | IscS with bound sulfur + MoaD Protein with bound AMP + NADH => AMP + IscS sulfur acceptor protein + MoaD Protein with thiocarboxylate + NAD+ | cytosol | - | - | -
Molybdopterin synthase | Cyclic pyranopterin monophosphate + Cu2+ + 2 MoaD Protein with thiocarboxylate => 5 H+ + 2 MoaD Protein with carboxylate + Molybdopterin | cytosol | - | - | -
Molybdopterin synthase sulfurylase | ATP + H+ + MoaD Protein with carboxylate => MoaD Protein with bound AMP + Diphosphate | cytosol | - | - | -
Molybdopterin adenylyltransferase | ATP + H+ + Molybdopterin => Adenylated molybdopterin + Diphosphate | cytosol | 2.7.7.75 | WP_008510206.1 | -
Bis-molybdenum cofactor synthase | Molybdenum cofactor + Adenylated molybdopterin => AMP + Bis-molybdenum cofactor + Cu2+ | cytosol | - | WP_083839385.1 | -
Bis-molybdopterin guanine dinucleotide synthase (single GDP) | Bis-molybdenum cofactor + GTP + H+ => Bis-molybdopterin mono-guanine dinucleotide + Diphosphate | cytosol | - | WP_008504140.1 | -
Bis-molybdopterin guanine dinucleotide synthase | Bis-molybdopterin mono-guanine dinucleotide + GTP + H+ => Bis-molybdopterin guanine dinucleotide + Diphosphate | cytosol | - | WP_008504140.1 | -
Molybdenum cofactor synthase | 2 H+ + Molybdate + Adenylated molybdopterin => AMP + Cu2+ + H2O + Molybdenum cofactor | cytosol | - | WP_083839385.1 | -
S-adenosylmethione:2-demethylmenaquinone methyltransferase | 2-Demethylmenaquinone 8 + S-Adenosyl-L-methionine => S-Adenosyl-L-homocysteine + H+ + Menaquinone 8 | cytosol | - | WP_008506090.1 | -
L-aspartate oxidase | L-Aspartate + Menaquinone 8 => H+ + Iminoaspartate + Menaquinol 8 | cytosol | - | WP_008507731.1 | -
Quinolinate synthase | Dihydroxyacetone phosphate + Iminoaspartate => 2 H2O + Phosphate + Quinolinate | cytosol | 2.5.1.72 | WP_085983334.1 | -
Nicotinate-nucleotide diphosphorylase (carboxylating) | 2 H+ + 5-Phospho-alpha-D-ribose 1-diphosphate + Quinolinate => CO2 + Nicotinate D-ribonucleotide + Diphosphate | cytosol | 2.4.2.19 | WP_008511324.1 | -
4-amino-2-methyl-5-phosphomethylpyrimidine synthetase | 5-amino-1-(5-phospho-D-ribosyl)imidazole + H2O => 4-Amino-2-methyl-5-phosphomethylpyrimidine + 2 Formate + 4 H+ | cytosol | - | WP_008513072.1 | -
Phosphomethylpyrimidine kinase | 4-Amino-2-methyl-5-phosphomethylpyrimidine + ATP => 2-Methyl-4-amino-5-hydroxymethylpyrimidine diphosphate + ADP | cytosol | 2.7.4.7 | WP_008511904.1 or WP_008513084.1 | -
4-amino-2-methyl-5-phosphomethylpyrimidine synthetase | 5-amino-1-(5-phospho-D-ribosyl)imidazole + H2O + NAD+ => 4-Amino-2-methyl-5-phosphomethylpyrimidine + 2 Formate + 3 H+ + NADH | cytosol | - | WP_008513072.1 | -
Aspartate 1-decarboxylase | L-Aspartate + H+ => Beta-Alanine + CO2 | cytosol | 4.1.1.15 | WP_008508594.1 | -
Pantothenate synthase | Beta-Alanine + ATP + (R)-Pantoate => AMP + H+ + (R)-Pantothenate + Diphosphate | cytosol | 6.3.2.1 | WP_008508596.1 | -
Pantothenate kinase | ATP + (R)-Pantothenate => D-4'-Phosphopantothenate + ADP + H+ | cytosol | 2.7.1.33 | WP_008507454.1 or WP_008510662.1 | -
Phosphopantothenate-cysteine ligase | D-4'-Phosphopantothenate + CTP + L-Cysteine => N-((R)-4-Phosphopantothenoyl)-L-cysteine + CMP + H+ + Diphosphate | cytosol | 6.3.2.5 | WP_008508627.1 | -
Phosphopantothenoylcysteine decarboxylase | N-((R)-4-Phosphopantothenoyl)-L-cysteine + H+ => CO2 + Pantetheine 4'-phosphate | cytosol | 4.1.1.36 | WP_008508627.1 | -
Pantetheine-phosphate adenylyltransferase | ATP + H+ + Pantetheine 4'-phosphate => Dephospho-CoA + Diphosphate | cytosol | 2.7.7.3 | WP_008511979.1 or WP_050982132.1 | -
Dephospho-CoA kinase | ATP + Dephospho-CoA => ADP + CoA + H+ | cytosol | 2.7.1.24 | WP_008510038.1 | -
L-aspartate oxidase | L-Aspartate + Ubiquinone-8 => H+ + Iminoaspartate + Ubiquinol-8 | cytosol | - | WP_008507731.1 | -
L-aspartate oxidase | L-Aspartate + Fumarate => H+ + Iminoaspartate + Succinate | cytosol | 1.5.99 | WP_008507731.1 | -
L-aspartate oxidase | L-Aspartate + O2 => H+ + Hydrogen peroxide + Iminoaspartate | cytosol | 1.4.3.16 | WP_008507731.1 | -
Biotin synthase (ala-L producing) | L-Cysteine + Dethiobiotin => L-Alanine + Biotin + 2 H+ | cytosol | - | WP_008504287.1 | -
Biotin synthase | S-Adenosyl-L-methionine + Dethiobiotin + Sulfur => Biotin + 5'-Deoxyadenosine + H+ + L-Methionine | cytosol | 2.8.1.6 | WP_008504287.1 | -
Cyclic pyranopterin monophosphate synthase | GTP + H2O => Cyclic pyranopterin monophosphate + Diphosphate | cytosol | 4.1.99.18 | WP_008510206.1 and WP_008510495.1 | -
3,4-Dihydroxy-2-butanone-4-phosphate synthase | D-Ribulose 5-phosphate => 3,4-dihydroxy-2-butanone 4-phosphate + Formate + H+ | cytosol | 4.1.99.12 | WP_008511269.1 | -
Riboflavin synthase | 4-(1-D-Ribitylamino)-5-aminouracil + 3,4-dihydroxy-2-butanone 4-phosphate => 6,7-Dimethyl-8-(1-D-ribityl)lumazine + 2 H2O + Phosphate | cytosol | 2.5.1.78 | WP_008509364.1 or (WP_008509364.1 and WP_008512132.1) | -
Riboflavin synthase | 2 6,7-Dimethyl-8-(1-D-ribityl)lumazine => 4-(1-D-Ribitylamino)-5-aminouracil + Riboflavin | cytosol | 2.5.1.9 | WP_008509364.1 or (WP_008509364.1 and WP_008512132.1) | -
Riboflavin kinase | ATP + Riboflavin => ADP + FMN + H+ | cytosol | 2.7.1.26 | WP_008505074.1 or WP_008511950.1 | -
FMN adenylyltransferase | ATP + FMN + H+ => FAD + Diphosphate | cytosol | 2.7.7.2 | WP_008505074.1 | -
FMN reductase | FMN + H+ + NADH => Reduced FMN + NAD+ | cytosol | 1.5.1.42 | WP_008510951.1 | -
2,3-dihydroxybenzoylserine hydrolase | 2,3-dihydroxybenzoylserine + H2O => 2,3-Dihydroxybenzoate + L-Serine | cytosol | - | - | -
2,3-dihydroxybenzoate adenylate synthase | 2,3-Dihydroxybenzoate + ATP + H+ => (2,3-Dihydroxybenzoyl)adenylate + Diphosphate | cytosol | 2.7.7.58 | WP_008511889.1 | -
Enterochelin synthase | 3 (2,3-Dihydroxybenzoyl)adenylate + 3 L-seryl-AMP => 6 AMP + Enterochelin + 6 H+ | cytosol | - | - | -
(L-seryl)adenylate synthase | ATP + H+ + L-Serine <=> Diphosphate + L-seryl-AMP | cytosol | - | WP_008505565.1 | -
2 3 dihydroxybenzoylserine hydrolase | 2,3-dihydroxybenzoylserine + H2O => 2,3-Dihydroxybenzoate + H+ + L-Serine | cytosol | - | - | -
Erythrose 4-phosphate dehydrogenase | D-Erythrose 4-phosphate + H2O + NAD+ <=> 4-Phospho-D-erythronate + 2 H+ + NADH | cytosol | 1.2.1.72 | WP_008505556.1 or WP_008509485.1 | -
Erythronate 4-phosphate (4per) dehydrogenase | 4-Phospho-D-erythronate + NAD+ <=> H+ + NADH + 2-Oxo-3-hydroxy-4-phosphobutanoate | cytosol | 1.1.1.290 | WP_008508998.1 | -
O-Phospho-4-hydroxy-L-threonine:2-oxoglutarate aminotransferase | L-Glutamate + 2-Oxo-3-hydroxy-4-phosphobutanoate <=> 2-Oxoglutarate + O-Phospho-4-hydroxy-L-threonine | cytosol | 2.6.1.52 | WP_008510918.1 or WP_008511057.1 | -
4-Hydroxy-L-threonine synthase | H2O + O-Phospho-4-hydroxy-L-threonine => 4-Hydroxy-L-threonine + Phosphate | cytosol | 4.2.3.1 | WP_008507204.1 | -
4-Hydroxy-L-threonine kinase | 4-Hydroxy-L-threonine + ATP => ADP + H+ + O-Phospho-4-hydroxy-L-threonine | cytosol | 2.7.1 | - | -
FAD reductase | FAD + H+ + NADH => FADH2 + NAD+ | cytosol | 1.5.1.45 | WP_008511906.1 | -
GDP diphosphokinase | ATP + GDP => AMP + H+ + Guanosine 3',5'-bis(diphosphate) | cytosol | 2.7.6.5 | WP_008511310.1 | -
Guanosine-3',5'-bis(diphosphate) 3'-diphosphatase | H2O + Guanosine 3',5'-bis(diphosphate) => GDP + Diphosphate | cytosol | 3.1.7.2 | WP_008511344.1 | -
Glutathione oxidoreductase | Oxidized glutathione + H+ + NADPH <=> 2 Reduced glutathione + NADP+ | cytosol | 1.8.1.7 | - | -
Glutathione hydralase (periplasmic) | Reduced glutathione + H2O => Cys-Gly + L-Glutamate | periplasm | 3.4.19, 3.4.19.13 | WP_008508909.1 | -
GTP cyclohydrolase I | GTP + H2O => 2-Amino-4-hydroxy-6-(erythro-1,2,3-trihydroxypropyl)dihydropteridine triphosphate + Formate + H+ | cytosol | 3.5.4.16 | WP_008508095.1 or WP_008510154.1 | -
Dihydroneopterin triphosphate pyrophosphatase | 2-Amino-4-hydroxy-6-(erythro-1,2,3-trihydroxypropyl)dihydropteridine triphosphate + H2O => Dihydroneopterin monophosphate + H+ + Diphosphate | cytosol | 3.6.1.67 | WP_008508242.1 or WP_008511981.1 or WP_008512418.1 or WP_040627264.1 | -
Dihydroneopterin monophosphate dephosphorylase | Dihydroneopterin monophosphate + H2O => Dihydroneopterin + Phosphate | cytosol | 3.6.1.- | WP_008508242.1 or WP_008512418.1 or WP_040627264.1 | -
Dihydroneopterin aldolase reversible | Dihydroneopterin <=> 6-hydroxymethyl dihydropterin + Glycolaldehyde | cytosol | 4.1.2.25 | - | -
6-hydroxymethyl-dihydropterin pyrophosphokinase | 6-hydroxymethyl dihydropterin + ATP => 6-hydroxymethyl-dihydropterin pyrophosphate + AMP + H+ | cytosol | 2.7.6.3 | WP_008511569.1 | -
GTP cyclohydrolase II (25drapp) | GTP + 3 H2O => 2,5-Diamino-6-(ribosylamino)-4-(3H)-pyrimidinone 5'-phosphate + Formate + 2 H+ + Diphosphate | cytosol | 3.5.4.25 | WP_008511269.1 | -
Diaminohydroxyphosphoribosylaminopryrimidine deaminase (25drapp) | 2,5-Diamino-6-(ribosylamino)-4-(3H)-pyrimidinone 5'-phosphate + H+ + H2O => 5-Amino-6-(5'-phosphoribosylamino)uracil + Ammonium | cytosol | 3.5.4.26 | WP_008504292.1 | -
5-amino-6-(5-phosphoribosylamino)uracil reductase | 5-Amino-6-(5'-phosphoribosylamino)uracil + H+ + NADPH => 5-Amino-6-(5'-phosphoribitylamino)uracil + NADP+ | cytosol | 1.1.1.193 | WP_008504292.1 | -
Pyrimidine phosphatase | 5-Amino-6-(5'-phosphoribitylamino)uracil + H2O => 4-(1-D-Ribitylamino)-5-aminouracil + Phosphate | cytosol | 3.1.3.- | - | -
GTP diphosphokinase | ATP + GTP => AMP + Guanosine 3'-diphosphate 5'-triphosphate + H+ | cytosol | 2.7.6.5 | WP_008511310.1 | -
Guanosine 3'-diphosphate 5'-triphosphate 3'-diphosphatase | Guanosine 3'-diphosphate 5'-triphosphate + H2O => GTP + Diphosphate | cytosol | 3.1.7.2 | WP_008511344.1 | -
Hydroxyethylthiazole kinase | 4-Methyl-5-(2-hydroxyethyl)-thiazole + ATP => 4-Methyl-5-(2-phosphoethyl)-thiazole + ADP + H+ | cytosol | 2.7.1.50 | WP_008511906.1 | -
Hydroxymethylpyrimidine kinase (ATP) | 4-Amino-5-hydroxymethyl-2-methylpyrimidine + ATP => 4-Amino-2-methyl-5-phosphomethylpyrimidine + ADP + H+ | cytosol | 2.7.1.49 | WP_008511904.1 or WP_008513084.1 | -
Lipoyl(octanoyl) transferase | H+ + Octanoyl-ACP (n-C8:0ACP) => Acyl carrier protein + Octanoate (protein bound) | cytosol | - | WP_008509084.1 | -
3-methyl-2-oxobutanoate hydroxymethyltransferase | 3-Methyl-2-oxobutanoate + H2O + 5,10-Methylenetetrahydrofolate => 2-Dehydropantoate + 5,6,7,8-Tetrahydrofolate | cytosol | 2.1.2.11 | WP_008506782.1 | -
2-dehydropantoate 2-reductase | 2-Dehydropantoate + H+ + NADPH => NADP+ + (R)-Pantoate | cytosol | 1.1.1.169 | - | -
NAD diphosphatase | H2O + NAD+ => AMP + 2 H+ + NMN | cytosol | 3.6.1.9 | WP_008505526.1 | -
Nicotinamide-nucleotide adenylyltransferase | ATP + H+ + NMN => NAD+ + Diphosphate | cytosol | 2.7.7.18 | WP_008504807.1 or WP_008508375.1 | -
NAD kinase | ATP + NAD+ => ADP + H+ + NADP+ | cytosol | 2.7.1.23 | WP_008511440.1 | -
Nmn hydrolysis | H2O + NMN => Phosphate + N Ribosylnicotinamide C11H15N2O5 | extracellular space | 3.1.3.5 | WP_008508581.1 | -
Nicotinamidase | H2O + Nicotinamide => Nicotinate + Ammonium | cytosol | 3.5.1.19 | WP_008503929.1 | -
Ribosylnicotinamide kinase | ATP + N Ribosylnicotinamide C11H15N2O5 => ADP + H+ + NMN | cytosol | 2.7.1.22 | WP_008504807.1 or WP_008510975.1 | -
Tyrosine lyase | S-Adenosyl-L-methionine + NADPH + L-Tyrosine => P-Cresol + 5'-Deoxyadenosine + Dehydroglycine + H+ + L-Methionine + NADP+ | cytosol | 4.1.99.19 | WP_008513079.1 | -
Coproporphyrinogen oxidase (O2 required) | Coproporphyrinogen III + 2 H+ + O2 => 2 CO2 + 2 H2O + Protoporphyrinogen IX | cytosol | 1.3.3.3 | WP_008506836.1 or WP_008512693.1 | -
Protoporphyrinogen oxidase (aerobic) | 1.5 O2 + Protoporphyrinogen IX => 3 H2O + Protoporphyrin | cytosol | 1.3.3.4 | WP_040627080.1 or WP_050982207.1 | -
Oxygen Independent coproporphyrinogen-III oxidase | 2 S-Adenosyl-L-methionine + Coproporphyrinogen III => 2 CO2 + 2 5'-Deoxyadenosine + 2 L-Methionine + Protoporphyrinogen IX | cytosol | 1.3.99.22 | WP_008508258.1 | -
Glutamate-1-semialdehyde aminotransferase | L-Glutamate 1-semialdehyde <=> 5-Amino-4-oxopentanoate | cytosol | 5.4.3.8 | WP_008504965.1 or WP_008512378.1 | -
Porphobilinogen synthase | 2 5-Amino-4-oxopentanoate => H+ + 2 H2O + Porphobilinogen | cytosol | 4.2.1.24 | WP_008504966.1 | -
Hydroxymethylbilane synthase | H2O + 4 Porphobilinogen => Hydroxymethylbilane + 4 Ammonium | cytosol | 4.3.1.8 | WP_008504968.1 | -
Uroporphyrinogen-III synthase | Hydroxymethylbilane => H2O + Uroporphyrinogen III | cytosol | 4.2.1.75 | WP_008508810.1 | -
Uroporphyrinogen methyltransferase | 2 S-Adenosyl-L-methionine + Uroporphyrinogen III => 2 S-Adenosyl-L-homocysteine + Dihydrosirohydrochlorin + H+ | cytosol | 2.1.1.107 | WP_008503776.1 or WP_008510200.1 | -
Sirohydrochlorin dehydrogenase (NAD) | Dihydrosirohydrochlorin + NAD+ => H+ + NADH + Sirohydrochlorin | cytosol | 1.3.1.76 | WP_008503776.1 or WP_008510200.1 | -
Uroporphyrinogen decarboxylase (uroporphyrinogen III) | 4 H+ + Uroporphyrinogen III => 4 CO2 + Coproporphyrinogen III | cytosol | 4.1.1.37 | WP_008504960.1 | -
Glutamyl-tRNA reductase | L-Glutamyl-tRNA(Glu) + H+ + NADPH => L-Glutamate 1-semialdehyde + NADP+ + TRNA (Glu) | cytosol | 1.2.1.70 | WP_008504971.1 | -
Glutamyl-tRNA synthetase | ATP + L-Glutamate + TRNA (Glu) => AMP + L-Glutamyl-tRNA(Glu) + Diphosphate | cytosol | 6.1.1.24 | WP_008507048.1 | -

Genes: WP_008507204.1, WP_008511292.1, WP_008512919.1, WP_008509097.1, WP_008506090.1, WP_008507800.1, WP_008511448.1, WP_040626028.1, WP_008513072.1, WP_008504292.1, WP_008508594.1, WP_008507731.1, WP_083839385.1, WP_008504140.1, WP_008504287.1, WP_008504129.1, WP_008510206.1, WP_008510495.1, WP_008506836.1, WP_008512693.1, WP_008508258.1, WP_008511269.1, WP_008511889.1, WP_008504132.1, WP_008508400.1, WP_008505440.1, WP_008511454.1, WP_008511791.1, WP_008505167.1, WP_008505211.1, WP_008510280.1, WP_008505123.1, WP_050982151.1, WP_008508242.1, WP_008512418.1, WP_040627264.1, WP_008511981.1, WP_008510038.1, WP_008512604.1, WP_008509093.1, WP_008505556.1, WP_008509485.1, WP_008511906.1, WP_008505120.1, WP_008505074.1, WP_008510951.1, WP_008504965.1, WP_008512378.1, WP_008511310.1, WP_008511344.1, WP_008504971.1, WP_008507048.1, WP_008508909.1, WP_008508095.1, WP_008510154.1, WP_008504968.1, WP_008511904.1, WP_008513084.1, WP_008511569.1, WP_008510279.1, WP_040628292.1, WP_008510408.1, WP_008510410.1, WP_008510407.1, WP_008510056.1, WP_008513453.1, WP_040626403.1, WP_008509084.1, WP_008509361.1, WP_008511392.1, WP_008508852.1, WP_008510288.1, WP_008506782.1, WP_008505526.1, WP_008511440.1, WP_008504807.1, WP_008508375.1, WP_008508581.1, WP_008503929.1, WP_008511324.1, WP_008510918.1, WP_008511057.1, WP_008508596.1, WP_008510635.1, WP_008506952.1, WP_008512833.1, WP_008505187.1, WP_008508998.1, WP_008507454.1, WP_008510662.1, WP_008504966.1, WP_008508627.1, WP_040627080.1, WP_050982207.1, WP_008511979.1, WP_050982132.1, WP_085983334.1, WP_008511950.1, WP_008509364.1, WP_008512132.1, WP_008510975.1, WP_008505565.1, WP_008503776.1, WP_008510200.1, WP_008507726.1, WP_008512998.1, WP_008511905.1, WP_008513077.1, WP_008513079.1, WP_008511434.1, WP_008508810.1, WP_008504960.1

Subsystem: Cofactor and Prosthetic Group Biosynthesis